Pathway: Virion - Human immunodeficiency virus - Castor canadensis (American beaver)
KEGG pathway ccan03260
Organism: Castor canadensis (American beaver) (Eukaryotes > Animals > Mammals > Rodents)
Derived from the reference map by orthology, which does not show that the pathway is active here.
Class: Genetic Information Processing > Information processing in viruses

Genes:
* 109696490: LOW QUALITY PROTEIN: C-C chemokine receptor type 5-like [K04180]
* Cxcr4 (109695609): C-X-C chemokine receptor type 4 [K04189]
* Cd4 (109682769): T-cell surface glycoprotein CD4 [K06454]
* 109680042: CD209 antigen-like protein C [K06563]
* 109680043: CD209 antigen-like protein C [K06563]
* 109680045: CD209 antigen-like protein E [K06563]
* 109703036: CD209 antigen-like protein C [K06563]
* 109703037: CD209 antigen-like protein C [K06563]
